A KEGG organism pathway
Organism: Spirosoma taeanense (Prokaryotes > Bacteria > Bacteroidota > Spirosoma)
Derived from the reference map by orthology, which does not show that the pathway is active here.
Only part of this genome's gene assignments is listed here.

Reactions
- 5-Fluoromuconolactone => 2-Maleylacetate. 5-Fluoromuconolactone + H2O <=> 2-Maleylacetate + Hydrofluoric acid (R08120, EC 3.1.1.45). Catalysed by carboxymethylenebutenolidase: HNV11_09015, HNV11_23225.
- 4-Fluoromuconolactone => 2-Maleylacetate. 4-Fluoromuconolactone + H2O <=> 2-Maleylacetate + Hydrofluoric acid (R08121, EC 3.1.1.45). Catalysed by carboxymethylenebutenolidase: HNV11_09015, HNV11_23225.

The pathway described above: Fluorobenzoate degradation - Spirosoma taeanense
KEGG pathway stae00364
Class: Metabolism > Xenobiotics biodegradation and metabolism
